Tetrahydrofolate interconversion in Kocuria turfanensis

Class: One-carbon metabolism. Proteins placed by automatic annotation (unreviewed entries).

Member: glycine hydroxymethyltransferase (EC 2.1.2.1). Genes: glyA (KTU01_20460, A0A512IE04)
  (6R)-5,10-methylene-5,6,7,8-tetrahydrofolate + glycine + H2O = (6S)-5,6,7,8-tetrahydrofolate + L-serine [RHEA:15481]
Member: methylenetetrahydrofolate reductase (NADH) (EC 1.5.1.54); methylenetetrahydrofolate reductase [NAD(P)H] (EC 1.5.1.20). Genes: KTU01_05840 (A0A512I9U6)
  (6S)-5-methyl-5,6,7,8-tetrahydrofolate + NAD(+) = (6R)-5,10-methylene-5,6,7,8-tetrahydrofolate + NADH + H(+) [RHEA:19821]
Member: methylenetetrahydrofolate dehydrogenase (NADP(+)) (EC 1.5.1.5); methenyltetrahydrofolate cyclohydrolase (EC 3.5.4.9). Genes: folD (KTU01_20470, A0A512IDZ4)
  (6R)-5,10-methylene-5,6,7,8-tetrahydrofolate + NADP(+) = (6R)-5,10-methenyltetrahydrofolate + NADPH [RHEA:22812]
  (6R)-5,10-methenyltetrahydrofolate + H2O = (6R)-10-formyltetrahydrofolate + H(+) [RHEA:23700]
Other members. Genes: metF (KTU01_23580, A0A512IEW9)
